Glycine biosynthesis in Flavobacterium restrictum

Class: Amino-acid biosynthesis. Proteins placed by automatic annotation (unreviewed entries).

Sub-pathway: glycine from L-serine
Step 1 of 1: glycine hydroxymethyltransferase (EC 2.1.2.1). Genes: glyA (FNW21_11425, A0A553DZY1)
  (6R)-5,10-methylene-5,6,7,8-tetrahydrofolate + glycine + H2O = (6S)-5,6,7,8-tetrahydrofolate + L-serine [RHEA:15481]
